Organism: Mucor saturninus. Proteins placed by automatic annotation (unreviewed entries).

Sub-pathway: acetoacetate and fumarate from L-phenylalanine
Step 2 of 6: tyrosine transaminase (EC 2.6.1.5); aromatic-amino-acid transaminase (EC 2.6.1.57). Genes: INT47_009860 (A0A8H7QWU9)
  L-tyrosine + 2-oxoglutarate = 3-(4-hydroxyphenyl)pyruvate + L-glutamate [RHEA:15093]
Step 6 of 6: fumarylacetoacetase (EC 3.7.1.2). Genes: INT47_003713 (A0A8H7R8Y8)
  4-fumarylacetoacetate + H2O = acetoacetate + fumarate + H(+) [RHEA:10244]

Not placed at a step:
Other members. Genes: INT47_002847 (A0A8H7QML1), INT47_002278 (A0A8H7V3T8), INT47_012208 (A0A8H7V4S2)

Pathway: L-phenylalanine degradation (amino-acid degradation) in Mucor saturninus.
